MapMan bin: Cytoskeleton organisation > microfilament network > actin polymerisation > Arp2/3 actin polymerization initiation complex > component ArpC5
Species: Oryza alta
Database: MapMan bin assignment (PLAZA 5.0)
Identifier: 20.2.2.1.7
Parent bin: Cytoskeleton organisation > microfilament network > actin polymerisation > Arp2/3 actin polymerization initiation complex

Genes assigned to this bin (2):
- GWHGAZTO012397
- GWHGAZTO064474
